# Cyanoamino acid metabolism - Brevundimonas vesicularis
KEGG pathway bvc00460
Organism: Brevundimonas vesicularis (Prokaryotes > Bacteria > Alphaproteobacteria > Brevundimonas)
The steps and any description are KEGG's general ones. This genome's genes are matched to them by orthology.
Class: Metabolism > Metabolism of other amino acids

[Reactions]
- L-Asparagine => L-Aspartate. L-Asparagine + H2O <=> L-Aspartate + Ammonia (R00485, EC 3.5.1.1). Catalysed by L-asparaginase / beta-aspartyl-peptidase: CEP68_05425, CEP68_07315.
- 3-Cyano-L-alanine => gamma-Glutamyl-beta-cyanoalanine. 3-Cyano-L-alanine + L-Glutamate <=> gamma-Glutamyl-beta-cyanoalanine + H2O (R03970, EC 2.3.2.2). Catalysed by gamma-glutamyltranspeptidase / glutathione hydrolase: CEP68_09585, CEP68_13460.
- 3-Aminopropiononitrile => gamma-Glutamyl-beta-aminopropiononitrile. 3-Aminopropiononitrile + L-Glutamate <=> gamma-Glutamyl-beta-aminopropiononitrile + H2O (R03971, EC 2.3.2.2). Catalysed by gamma-glutamyltranspeptidase / glutathione hydrolase: CEP68_09585, CEP68_13460.
- Dhurrin => (S)-4-Hydroxymandelonitrile. Dhurrin + H2O <=> (S)-4-Hydroxymandelonitrile + beta-D-Glucose (R10035, EC 3.2.1.21). Catalysed by beta-glucosidase: CEP68_00860, CEP68_11390.
- Glycine <=> L-Serine. 5,10-Methylenetetrahydrofolate + Glycine + H2O <=> Tetrahydrofolate + L-Serine (R00945, EC 2.1.2.1). Catalysed by glycine hydroxymethyltransferase: glyA (CEP68_00070).
- Prunasin => Mandelonitrile. Prunasin + H2O <=> Mandelonitrile + D-Glucose (R02558, EC 3.2.1.21). Catalysed by beta-glucosidase: CEP68_00860, CEP68_11390.
- Amygdalin => Prunasin. Prunasin + D-Glucose <=> Amygdalin + H2O (R02985, EC 3.2.1.21). Catalysed by beta-glucosidase: CEP68_00860, CEP68_11390.
- Lotaustralin => (2R)-2-Hydroxy-2-methylbutanenitrile. Lotaustralin + H2O <=> (2R)-2-Hydroxy-2-methylbutanenitrile + beta-D-Glucose (R10039, EC 3.2.1.21). Catalysed by beta-glucosidase: CEP68_00860, CEP68_11390.
- Linamarin => Acetone cyanohydrin. Linamarin + H2O <=> Acetone cyanohydrin + beta-D-Glucose (R10040, EC 3.2.1.21). Catalysed by beta-glucosidase: CEP68_00860, CEP68_11390.
